# Lipoic acid metabolism - Acetobacter vaccinii
KEGG pathway acek00785
Organism: Acetobacter vaccinii (Prokaryotes > Bacteria > Alphaproteobacteria > Acetobacter)
Projected from a reference pathway through KEGG orthologs, so not all of it need apply to this organism.
Only part of this genome's gene assignments is listed here.
Class: Metabolism > Metabolism of cofactors and vitamins

Lipoic acid biosynthesis, plants and bacteria, octanoyl-ACP => dihydrolipoyl-E2/H (module M00881, complete in this genome):
(1) Octanoyl-[acp] => [Lipoyl-carrier protein E2]-N6-octanoyl-L-lysine. Octanoyl-[acp] + Lipoyl-carrier protein E2 <=> [Lipoyl-carrier protein E2]-N6-octanoyl-L-lysine + Acyl-carrier protein (R12427, EC 2.3.1.181). Catalysed by lipoyl(octanoyl) transferase: lipB (FLP30_12265).
(2) [Lipoyl-carrier protein E2]-N6-octanoyl-L-lysine => Enzyme N6-(dihydrolipoyl)lysine. [Lipoyl-carrier protein E2]-N6-octanoyl-L-lysine + [Fe-S] cluster scaffold protein carrying a [4Fe-4S]2+ cluster + 2 S-Adenosyl-L-methionine + 2 Reduced [2Fe-2S] ferredoxin + 8 H+ <=> Enzyme N6-(dihydrolipoyl)lysine + [Fe-S] cluster scaffold protein + 2 Hydrogen sulfide + 4 Fe2+ + 2 L-Methionine + 2 5'-Deoxyadenosine + 2 Oxidized [2Fe-2S] ferredoxin (R12423, EC 2.8.1.8). Catalysed by lipoyl synthase: lipA (FLP30_11795).
(3) From the substrate of step 1: Octanoyl-[acp] => [Glycine cleavage system H]-N6-octanoyl-L-lysine. Octanoyl-[acp] + Glycine cleavage system H <=> [Glycine cleavage system H]-N6-octanoyl-L-lysine + Acyl-carrier protein (R12428, EC 2.3.1.181). Catalysed by lipoyl(octanoyl) transferase: lipB.
(4) [Glycine cleavage system H]-N6-octanoyl-L-lysine => Dihydrolipoylprotein. [Glycine cleavage system H]-N6-octanoyl-L-lysine + [Fe-S] cluster scaffold protein carrying a [4Fe-4S]2+ cluster + 2 S-Adenosyl-L-methionine + 2 Reduced [2Fe-2S] ferredoxin + 8 H+ <=> Dihydrolipoylprotein + [Fe-S] cluster scaffold protein + 2 Hydrogen sulfide + 4 Fe2+ + 2 L-Methionine + 2 5'-Deoxyadenosine + 2 Oxidized [2Fe-2S] ferredoxin (R12424, EC 2.8.1.8). Catalysed by lipoyl synthase: lipA.

Glycine cleavage system (module M00621, partly present):
(1) Glycine + Lipoylprotein <=> [Protein]-S8-aminomethyldihydrolipoyllysine + CO2 (R03425, EC 1.4.4.2). Catalysed by glycine cleavage system P protein (glycine dehydrogenase): gcvP (FLP30_05005).
(2) [Protein]-S8-aminomethyldihydrolipoyllysine + Tetrahydrofolate <=> Dihydrolipoylprotein + 5,10-Methylenetetrahydrofolate + Ammonia (R04125, EC 2.1.2.10). Catalysed by glycine cleavage system T protein (aminomethyltransferase): gcvT (FLP30_05015).
(3) Dihydrolipoylprotein <=> Lipoylprotein. Reaction R03815.
(4) From the substrate of step 2: Glycine + Tetrahydrofolate => Ammonia + 5,10-Methylenetetrahydrofolate. Glycine + Tetrahydrofolate + NAD+ <=> 5,10-Methylenetetrahydrofolate + Ammonia + CO2 + NADH + H+ (R01221, EC 1.4.1.27). Catalysed by glycine cleavage system P protein (glycine dehydrogenase): gcvP; glycine cleavage system T protein (aminomethyltransferase): gcvT; glycine cleavage system H protein: gcvH (FLP30_05010).

Further reactions:
* Pyruvate + Thiamin diphosphate => 2-(alpha-Hydroxyethyl)thiamine diphosphate. Pyruvate + Thiamin diphosphate <=> 2-(alpha-Hydroxyethyl)thiamine diphosphate + CO2 (R00014, EC 1.2.4.1). Catalysed by pyruvate dehydrogenase E1 component subunit alpha: pdhA (FLP30_11775); pyruvate dehydrogenase E1 component subunit beta: FLP30_11780.
* 2-(alpha-Hydroxyethyl)thiamine diphosphate + Enzyme N6-(lipoyl)lysine <=> [Dihydrolipoyllysine-residue acetyltransferase] S-acetyldihydrolipoyllysine + Thiamin diphosphate (R03270, EC 1.2.4.1). Catalysed by pyruvate dehydrogenase E1 component subunit alpha: pdhA; pyruvate dehydrogenase E1 component subunit beta: FLP30_11780.
* [Dihydrolipoyllysine-residue acetyltransferase] S-acetyldihydrolipoyllysine => Acetyl-CoA + Enzyme N6-(dihydrolipoyl)lysine. Acetyl-CoA + Enzyme N6-(dihydrolipoyl)lysine <=> CoA + [Dihydrolipoyllysine-residue acetyltransferase] S-acetyldihydrolipoyllysine (R02569, EC 2.3.1.12). Catalysed by pyruvate dehydrogenase E2 component (dihydrolipoyllysine-residue acetyltransferase): FLP30_04115.
* [Dihydrolipoyllysine-residue succinyltransferase] S-glutaryldihydrolipoyllysine => Enzyme N6-(dihydrolipoyl)lysine + Glutaryl-CoA. Glutaryl-CoA + Enzyme N6-(dihydrolipoyl)lysine <=> CoA + [Dihydrolipoyllysine-residue succinyltransferase] S-glutaryldihydrolipoyllysine (R02571, EC 2.3.1.61). Catalysed by 2-oxoglutarate dehydrogenase E2 component (dihydrolipoamide succinyltransferase): odhB (FLP30_01310).
* [Dihydrolipoyllysine-residue succinyltransferase] S-succinyldihydrolipoyllysine => Succinyl-CoA + Enzyme N6-(dihydrolipoyl)lysine. Succinyl-CoA + Enzyme N6-(dihydrolipoyl)lysine <=> CoA + [Dihydrolipoyllysine-residue succinyltransferase] S-succinyldihydrolipoyllysine (R02570, EC 2.3.1.61). Catalysed by 2-oxoglutarate dehydrogenase E2 component (dihydrolipoamide succinyltransferase): odhB.

Modules complete in this genome:
* Lipoic acid biosynthesis, plants and bacteria, octanoyl-ACP => dihydrolipoyl-E2/H (M00881)
